Organism: Danio rerio

Inferred computationally, by protein orthology, from the curated human pathway; names of forms and residue numbers follow that pathway's proteins.

Steps, following the curated links (steps without a link are placed after those that make their inputs), forming a cycle whose starting point here is arbitrary:

Reaction 1: NUBPL transfers 4Fe-4S to Complex I subunits
Equation: NDUF subunits + NUBPL:4Fe-4S -> NDUF:4Fe-4S subunits + NUBPL
Takes place in: mitochondrial matrix
Positive regulators: HSPA9:HSCB
Where:
  NDUF subunits = any of NDUFS2, NDUFS7, ndufs8a
  NUBPL:4Fe-4S = complex of 4Fe-4S, NUBPL
  NDUF:4Fe-4S subunits = any of NDUFS2:4Fe-4S, NDUFS7:4Fe-4S, NDUFS8:2x4Fe-4S
  NDUFS2:4Fe-4S = complex of 4Fe-4S, NDUFS2
  NDUFS7:4Fe-4S = complex of 4Fe-4S, NDUFS7
  NDUFS8:2x4Fe-4S = complex of 2 4Fe-4S, ndufs8a
  HSPA9:HSCB = complex of HSCB, HSPA9
References, PMID: 24191001
Leads to: step 4, step 2

Reaction 2: NUBPL binds 4Fe-4S
Equation: 4Fe-4S + NUBPL -> NUBPL:4Fe-4S
Takes place in: mitochondrial matrix
References, PMID: 19752196, 23553477
Leads to: step 3, step 1

Reaction 3: NUBPL transfers 4Fe-4S to NDUFV1, V2
Equation: FMN [mitochondrial matrix] + 2 NUBPL:4Fe-4S [mitochondrial matrix] + NDUFV1 [mitochondrial inner membrane] + NDUFV2 [mitochondrial inner membrane] -> NDUFV2:4Fe-4S [mitochondrial inner membrane] + NDUFV1:4Fe-4S:FMN [mitochondrial inner membrane] + 2 NUBPL [mitochondrial matrix]
Positive regulators: HSPA9:HSCB [mitochondrial matrix]
Where:
  NDUFV2:4Fe-4S = complex of 4Fe-4S, NDUFV2
  NDUFV1:4Fe-4S:FMN = complex of FMN, 4Fe-4S, NDUFV1
References, PMID: 9571201, 24191001
Leads to: step 2

Reaction 4: NDUF subunits bind to form the IP subcomplex
Equation: NDUFAF7:NDUFS2:2x4Fe-4S + NDUFA9:FAD + NDUFS3 + NDUFS7:4Fe-4S + NDUFS8:2x4Fe-4S -> IP subcomplex
Takes place in: mitochondrial matrix
Where:
  NDUFAF7:NDUFS2:2x4Fe-4S = complex of NDUFS2:4Fe-4S, ndufaf7
  NDUFA9:FAD = complex of ndufa9a, FAD
  IP subcomplex = complex of NDUFAF7:NDUFS2:2x4Fe-4S, NDUFA9:FAD, NDUFS3, NDUFS7:4Fe-4S, NDUFS8:2x4Fe-4S
References, PMID: 20552642, 24191001
Leads to: step 5

Reaction 5: IP subcomplex binds NDUFAF3, NDUFAF4, TIMMDC1 to form Intermediate 1
Equation: ndufaf3 [mitochondrial inner membrane] + ndufaf4 [mitochondrial inner membrane] + IP subcomplex [mitochondrial matrix] + timmdc1 [mitochondrial inner membrane] -> Intermediate 1 [mitochondrial inner membrane]
Where:
  Intermediate 1 = complex of ndufaf3, ndufaf4, IP subcomplex, timmdc1
References, PMID: 20552642, 21924235, 24191001, 20406883, 11220739
Leads to: step 6

Reaction 6: Intermediate 1 binds HP subcomplex to form Intermediate 2
Equation: HP subcomplex + Intermediate 1 -> Intermediate 2
Takes place in: mitochondrial inner membrane
Positive regulators: lyrm2 [mitochondrial matrix]
Where:
  HP subcomplex = complex of NDUFB3, NDUFB5, phospho-ndufab1a, NDUFA2, NDUFB2, NDUFB8, NDUFB4, ndufa11, NDUFA7, ndufb10, NDUFC1, Ghost homologue of NDUFA13, Ghost homologue of NDUFA3, NDUFB9, NDUFB7, NDUFA5, NDUFA1, Ghost homologue of NDUFB1, NDUFC2, ndufb11, NDUFA6, NDUFA8, NDUFA10:FAD
  phospho-ndufab1a: with O-phosphopantetheine-L-serine at 112
  NDUFA10:FAD = complex of FAD, ndufa10
  Intermediate 2 = complex of HP subcomplex, Intermediate 1
References, PMID: 20552642, 24191001, 31666358

Reaction 7: Peripheral arm subunits bind the 815kDa complex to form a 980kDa complex
Equation: NDUFS5 + FP subcomplex + 815kDa complex -> 980kDa complex
Takes place in: mitochondrial inner membrane
Where:
  FP subcomplex = complex of NDUFV2:4Fe-4S, NDUFS4, NDUFV1:4Fe-4S:FMN, ndufaf2, NDUFS6, Ghost homologue of NDUFV3, ndufa12, NDUFS1:2x4Fe-4S
  NDUFS1:2x4Fe-4S = complex of Ghost homologue of NDUFS1, 2 4Fe-4S
  815kDa complex = complex of mt-nd5, mt-nd4, 550kDa complex
  550kDa complex = complex of 315kDa subcomplex, 370 kDa subcomplex
  315kDa subcomplex = complex of Ghost homologue of NDUFAF6, ndufaf5, Intermediate 2, mt-nd1
  370 kDa subcomplex = complex of TMEM186:MT-ND3, MCIA complex, COA1:MT-ND2, mt-nd6, NDUFB6
  TMEM186:MT-ND3 = complex of tmem186, mt-nd3
  MCIA complex = complex of ECSIT, tmem126a, ndufaf1, ACAD9
  COA1:MT-ND2 = complex of Ghost homologue of COA1, mt-nd2
  980kDa complex = complex of NDUFS5, FP subcomplex, 815kDa complex
References, PMID: 21924235

Reaction 8: The 315kDa subcomplex binds the 370kDa subcomplex to form the 550kDa complex
Equation: 315kDa subcomplex + 370 kDa subcomplex -> 550kDa complex
Takes place in: mitochondrial inner membrane
References, PMID: 20552642, 24191001

Participating genes (53): ND1, ND2, ND3, ND4, ND5, ND6, acad9, ecsit, hscb, hspa9, lyrm2, ndufa1, ndufa10, ndufa11, ndufa12, ndufa2, ndufa5, ndufa6, ndufa7, ndufa8, ndufa9a, ndufab1a, ndufaf1, ndufaf2, ndufaf3, ndufaf4, ndufaf5, ndufaf7, ndufb10, ndufb11, ndufb2, ndufb3, ndufb4, ndufb5, ndufb6, ndufb7, ndufb8, ndufb9, ndufc1, ndufc2, ndufs2, ndufs3, ndufs4, ndufs5, ndufs6, ndufs7, ndufs8a, ndufv1, ndufv2, nubpl, timmdc1, tmem126a, tmem186

These steps make up the pathway: Complex I biogenesis
Reactome R-DRE-6799198; GO: mitochondrial respiratory chain complex I assembly (GO:0032981)

Part of: Respiratory electron transport

References, PMID: 20552642, 21924235, 24191001, 38372588, 16760263